A KEGG organism pathway
Organism: Cebus imitator (Panamanian white-faced capuchin) (Eukaryotes > Animals > Mammals > Primates)
Derived from the reference map by orthology, which does not show that the pathway is active here.

[Reaction sequence 1]
(1) Propanoyl-CoA => (S)-Methylmalonyl-CoA. ATP + Propanoyl-CoA + HCO3- <=> ADP + Orthophosphate + (S)-Methylmalonyl-CoA (R01859, EC 6.4.1.3). Catalysed by propionyl-CoA carboxylase alpha subunit: PCCA (108286006); propionyl-CoA carboxylase beta subunit: 108304206.
(2) (S)-Methylmalonyl-CoA <=> (R)-Methylmalonyl-CoA. (R)-Methylmalonyl-CoA <=> (S)-Methylmalonyl-CoA (R02765, EC 5.1.99.1). Catalysed by methylmalonyl-CoA/ethylmalonyl-CoA epimerase: MCEE (108299627).
(3) (R)-Methylmalonyl-CoA <=> Succinyl-CoA (R00833, EC 5.4.99.2). Catalysed by methylmalonyl-CoA mutase: MMUT (108314082).

[Reaction sequence 2 (genes listed for only part of it)]
(1) Propanoyl-CoA <=> Propenoyl-CoA. Electron-transferring flavoprotein + Propanoyl-CoA <=> Reduced electron-transferring flavoprotein + Propenoyl-CoA (R04432, EC 1.3.8.1). Catalysed by butyryl-CoA dehydrogenase: ACADS (108290443). Alternatively: Propanoyl-CoA + Oxygen <=> Propenoyl-CoA + Hydrogen peroxide (R12356, EC 1.3.3.6). Catalysed by acyl-CoA oxidase: ACOX1 (108309444), ACOX3 (108311588).
(2) Propenoyl-CoA <=> 3-Hydroxypropionyl-CoA. 3-Hydroxypropionyl-CoA <=> Propenoyl-CoA + H2O (R03045, EC 4.2.1.17). Catalysed by enoyl-CoA hydratase: ECHS1 (108297204); enoyl-CoA hydratase / 3-hydroxyacyl-CoA dehydrogenase / 3,2-trans-enoyl-CoA isomerase: EHHADH (108311091); enoyl-CoA hydratase / long-chain 3-hydroxyacyl-CoA dehydrogenase: HADHA (108301294).
(3) 3-Hydroxypropionyl-CoA => 3-Hydroxypropanoate. 3-Hydroxypropanoate + CoA <=> 3-Hydroxypropionyl-CoA + H2O (R03158, EC 3.1.2.4). Catalysed by 3-hydroxyisobutyryl-CoA hydrolase: HIBCH (108284058).
(4) 3-Hydroxypropanoate <=> 3-Oxopropanoate. Reaction R01608. No gene is listed for this step.
(5) 3-Oxopropanoate => Acetyl-CoA. 3-Oxopropanoate + CoA + NAD+ <=> Acetyl-CoA + CO2 + NADH + H+ (R00705, EC 1.2.1.18, 1.2.1.27). Catalysed by malonate-semialdehyde dehydrogenase (acetylating) / methylmalonate-semialdehyde dehydrogenase: 108304478. Alternatively: 3-Oxopropanoate + CoA + NADP+ <=> Acetyl-CoA + CO2 + NADPH + H+ (R00706, EC 1.2.1.18). Catalysed by malonate-semialdehyde dehydrogenase (acetylating) / methylmalonate-semialdehyde dehydrogenase: 108304478.

[Further reactions]
* Propanoyl-CoA <=> Propionyladenylate. Propionyladenylate + CoA <=> AMP + Propanoyl-CoA (R00926, EC 6.2.1.1, 6.2.1.17). Catalysed by acetyl-CoA synthetase: ACSS2 (108292690), ACSS1 (108313143); propionyl-CoA synthetase: ACSS3 (108314560).
* Propionyladenylate <=> Propanoate. ATP + Propanoate <=> Diphosphate + Propionyladenylate (R01354, EC 6.2.1.1, 6.2.1.17). Catalysed by acetyl-CoA synthetase: ACSS2, ACSS1; propionyl-CoA synthetase: ACSS3.
* Thiamin diphosphate + 2-Oxobutanoate => 2-(alpha-Hydroxypropyl)thiamine diphosphate. 2-Oxobutanoate + Thiamin diphosphate <=> 2-(alpha-Hydroxypropyl)thiamine diphosphate + CO2 (R10996, EC 1.2.4.4). Catalysed by 2-oxoisovalerate dehydrogenase E1 component subunit alpha: BCKDHA (108285657); 2-oxoisovalerate dehydrogenase E1 component subunit beta: BCKDHB (108309872).
* 2-(alpha-Hydroxypropyl)thiamine diphosphate + Enzyme N6-(lipoyl)lysine <=> Enzyme N6-(S-propyldihydrolipoyl)lysine + Thiamin diphosphate (R10997, EC 1.2.4.4). Catalysed by 2-oxoisovalerate dehydrogenase E1 component subunit alpha: BCKDHA; 2-oxoisovalerate dehydrogenase E1 component subunit beta: BCKDHB.
* Enzyme N6-(S-propyldihydrolipoyl)lysine => Enzyme N6-(dihydrolipoyl)lysine + Propanoyl-CoA. Propanoyl-CoA + Enzyme N6-(dihydrolipoyl)lysine <=> CoA + Enzyme N6-(S-propyldihydrolipoyl)lysine (R10998, EC 2.3.1.168). Catalysed by 2-oxoisovalerate dehydrogenase E2 component (dihydrolipoyl transacylase): DBT (108317278).
* Enzyme N6-(dihydrolipoyl)lysine => Enzyme N6-(lipoyl)lysine. Enzyme N6-(dihydrolipoyl)lysine + NAD+ <=> Enzyme N6-(lipoyl)lysine + NADH + H+ (R07618, EC 1.8.1.4). Catalysed by dihydrolipoyl dehydrogenase: DLD (108316759).
* beta-Alanine <=> 3-Oxopropanoate. beta-Alanine + 2-Oxoglutarate <=> 3-Oxopropanoate + L-Glutamate (R00908, EC 2.6.1.19). Catalysed by 4-aminobutyrate aminotransferase / (S)-3-amino-2-methylpropionate transaminase: ABAT (108308108).
* Acetyl-CoA => Malonyl-CoA. ATP + Acetyl-CoA + HCO3- <=> ADP + Orthophosphate + Malonyl-CoA (R00742, EC 6.4.1.2). Catalysed by acetyl-CoA carboxylase / biotin carboxylase 2: ACACB (108313154); acetyl-CoA carboxylase / biotin carboxylase 1: ACACA (108312111).
* Malonyl-CoA => Acetyl-CoA. Malonyl-CoA <=> Acetyl-CoA + CO2 (R00233, EC 4.1.1.9). Catalysed by malonyl-CoA decarboxylase: MLYCD (108314633).
* (S)-Methylmalonyl-CoA => Propanoyl-CoA. (S)-Methylmalonyl-CoA <=> Propanoyl-CoA + CO2 (R00923, EC 4.1.1.-). Catalysed by ethylmalonyl-CoA/methylmalonyl-CoA decarboxylase: ECHDC1 (108307833).
* (S)-Methylmalonate semialdehyde => Propanoyl-CoA. (S)-Methylmalonate semialdehyde + CoA + NAD+ <=> Propanoyl-CoA + CO2 + NADH + H+ (R00935, EC 1.2.1.27). Catalysed by malonate-semialdehyde dehydrogenase (acetylating) / methylmalonate-semialdehyde dehydrogenase: 108304478.
* Succinate <=> Succinyl-CoA. GTP + Succinate + CoA <=> GDP + Orthophosphate + Succinyl-CoA (R00432, EC 6.2.1.4). Catalysed by succinyl-CoA synthetase alpha subunit: SUCLG1 (108293518); succinyl-CoA synthetase beta subunit: 108307802, SUCLA2 (108309551), SUCLG2 (108314059).
* 2-Hydroxybutanoic acid <=> 2-Oxobutanoate. 2-Hydroxybutanoic acid + NAD+ <=> 2-Oxobutanoate + NADH + H+ (R01000, EC 1.1.1.27). Catalysed by L-lactate dehydrogenase: 108284443, 108288945, 108289337, 108291786, 108295199, 108296889, LDHB (108300251), 108301428, LDHA (108302280), LDHC (108302282), LDHAL6A (108302287), LDHAL6B (108306825), 108312582, 108313509.

Name of this pathway: Propanoate metabolism - Cebus imitator (Panamanian white-faced capuchin)
KEGG pathway cimi00640
Class: Metabolism > Carbohydrate metabolism

[Modules complete in this genome]
* Propanoyl-CoA metabolism, propanoyl-CoA => succinyl-CoA (M00741)
